Organism: Lotus japonicus
Source: MapMan bin assignment (MapMan store resource 543)

Genes assigned to this bin (2):
- lotjagi4g1v0385500
- lotjagi6g1v0271400

MapMan bin: Vesicle trafficking > retrograde trafficking > Coat protein I (COPI) coatomer machinery > coat protein recruiting > ARF-GTPase activation > class III ARF-GAP protein
Identifier: 22.2.1.2.3.3
Parent bin: Vesicle trafficking > retrograde trafficking > Coat protein I (COPI) coatomer machinery > coat protein recruiting > ARF-GTPase activation
